One subsystem of EMBL GEMs Jeotgalibacillus campisalis SF 57, a genome-scale metabolic model of Jeotgalibacillus campisalis SF 57: 9 reactions and 10 genes.
The model file names no subsystems; reactions are grouped by the subsystem or pathway that their identifiers have in BiGG, VMH, KEGG or MetaCyc, so a group may be only a fragment of its pathway.

1. Glucose 6-phosphate dehydrogenase, EC 1.1.1.49
   D-Glucose 6-phosphate + NADP+ ⇌ 6-phospho-D-glucono-1,5-lactone + H+ + NADPH  (cytosol)
   Genes: WP_052477079.1

2. 6-phosphogluconolactonase, EC 3.1.1.31
   6-phospho-D-glucono-1,5-lactone + H2O → 6-Phospho-D-gluconate + H+  (cytosol)
   Genes: WP_041056002.1

3. Phosphogluconate dehydrogenase, EC 1.1.1.44
   6-Phospho-D-gluconate + NADP+ → CO2 + NADPH + D-Ribulose 5-phosphate  (cytosol)
   Genes: WP_041059071.1 or WP_041060660.1

4. Ribulose 5-phosphate 3-epimerase, EC 5.1.3.1
   D-Ribulose 5-phosphate ⇌ D-Xylulose 5-phosphate  (cytosol)
   Genes: WP_041057394.1

5. Transketolase, EC 2.2.1.1
   Alpha-D-Ribose 5-phosphate + D-Xylulose 5-phosphate ⇌ Glyceraldehyde 3-phosphate + Sedoheptulose 7-phosphate  (cytosol)
   Genes: WP_041057669.1

6. Transaldolase, EC 2.2.1.2
   Glyceraldehyde 3-phosphate + Sedoheptulose 7-phosphate ⇌ D-Erythrose 4-phosphate + D-Fructose 6-phosphate  (cytosol)
   Genes: WP_041053336.1

7. Transketolase, EC 2.2.1.1
   D-Erythrose 4-phosphate + D-Xylulose 5-phosphate ⇌ D-Fructose 6-phosphate + Glyceraldehyde 3-phosphate  (cytosol)
   Genes: WP_041057669.1

8. Ribose-5-phosphate isomerase, EC 5.3.1.6
   Alpha-D-Ribose 5-phosphate ⇌ D-Ribulose 5-phosphate  (cytosol)
   Genes: WP_041055730.1 or WP_041061742.1

9. Glucose 6 phosphate isomerase, EC 5.3.1.9
   D-Glucose 6-phosphate ⇌ Beta D glucose 6 phosphate  (cytosol)
   Genes: WP_041060608.1

Genes: WP_052477079.1, WP_041060608.1, WP_041059071.1, WP_041060660.1, WP_041056002.1, WP_041057394.1, WP_041055730.1, WP_041061742.1, WP_041053336.1, WP_041057669.1

Subsystem: Pentose phosphate pathway